Organism: Sus scrofa. Proteins placed by automatic annotation (unreviewed entries).

Other members. Genes: UBA3 (F1SFQ0), NAE1 (A0A287AZJ9)

Pathway: protein neddylation (protein modification) in Sus scrofa.
